MapMan bin: Chromatin organisation > histone chaperone activities > FACT histone chaperone complex > component SSRP
Species: Acer truncatum
Database: MapMan bin assignment (PLAZA 5.0)
Identifier: 12.2.2.2
Parent bin: Chromatin organisation > histone chaperone activities > FACT histone chaperone complex

Genes assigned to this bin (1):
- Atru.chr8.1903
